L-valine biosynthesis in Mycobacterium terramassiliense

Class: Amino-acid biosynthesis. Proteins placed by automatic annotation (unreviewed entries).

Sub-pathway: L-valine from pyruvate
Step 1 of 4: acetolactate synthase (EC 2.2.1.6). Genes: MTAB308_146 (A0A2U3N586), MTAB308_396 (A0A2U3N5Y1), MTAB308_866 (A0A2U3N790), MTAB308_867 (A0A2U3N7B6), MTAB308_1466 (A0A2U3N8Z2), MTAB308_1922 (A0A2U3NAA5), MTAB308_2277 (A0A2U3NBC7), MTAB308_2289 (A0A2U3NBD2), MTAB308_2872 (A0A2U3ND14), MTAB308_3030 (A0A2U3NDF0), MTAB308_3076 (A0A2U3NDT7), MTAB308_3804 (A0A2U3NFH8), MTAB308_5446 (A0A2U3NK59)
  2 pyruvate + H(+) = (2S)-2-acetolactate + CO2 [RHEA:25249]
Step 2 of 4: ketol-acid reductoisomerase (NADP(+)) (EC 1.1.1.86); ketol-acid reductoisomerase [NAD(P)(+)] (EC 1.1.1.383). Genes: MTAB308_865 (A0A2U3N7J5)
  (2R)-2,3-dihydroxy-3-methylbutanoate + NADP(+) = (2S)-2-acetolactate + NADPH + H(+) [RHEA:22068]
Step 3 of 4: dihydroxy-acid dehydratase (EC 4.2.1.9). Genes: ilvD (MTAB308_2939, A0A2U3ND76)
  (2R,3R)-2,3-dihydroxy-3-methylpentanoate = (S)-3-methyl-2-oxopentanoate + H2O [RHEA:27694]
  (2R)-2,3-dihydroxy-3-methylbutanoate = 3-methyl-2-oxobutanoate + H2O [RHEA:24809]
Step 4 of 4: branched-chain-amino-acid transaminase (EC 2.6.1.42). Genes: MTAB308_5609 (A0A2U3NKY5)
  L-leucine + 2-oxoglutarate = 4-methyl-2-oxopentanoate + L-glutamate [RHEA:18321]
  L-isoleucine + 2-oxoglutarate = (S)-3-methyl-2-oxopentanoate + L-glutamate [RHEA:24801]
  L-valine + 2-oxoglutarate = 3-methyl-2-oxobutanoate + L-glutamate [RHEA:24813]
